Tricarboxylic acid cycle in Gillisia limnaea DSM 15749

Class: Carbohydrate metabolism. Proteins placed by automatic annotation (unreviewed entries).

Sub-pathway: (S)-malate from fumarate
Step 1 of 1: fumarate hydratase (EC 4.2.1.2). Genes: fumC (Gilli_0153, H2BQZ2)
  (S)-malate = fumarate + H2O [RHEA:12460]

Sub-pathway: isocitrate from oxaloacetate
Step 1 of 2: citrate synthase (unknown stereospecificity) (EC 2.3.3.16); citrate (Si)-synthase (EC 2.3.3.1). Genes: Gilli_1559 (H2BYB4)
  oxaloacetate + acetyl-CoA + H2O = citrate + CoA + H(+) [RHEA:16845]
Step 2 of 2: aconitate hydratase (EC 4.2.1.3). Genes: Gilli_3095 (H2BTA6), Gilli_2867 (H2C064)
  citrate = D-threo-isocitrate [RHEA:10336]

Sub-pathway: succinate from succinyl-CoA (ligase route)
Step 1 of 1: succinate--CoA ligase (ADP-forming) (EC 6.2.1.5); succinate--CoA ligase (GDP-forming) (EC 6.2.1.4). Genes: sucD (Gilli_0117, H2BQV6), sucC (Gilli_0653, H2BRP9)
  succinate + ATP + CoA = succinyl-CoA + ADP + phosphate [RHEA:17661]
  GTP + succinate + CoA = succinyl-CoA + GDP + phosphate [RHEA:22120]
